One subsystem of 2027290.27 (emmamglass/ProbioticsAndWomensHealth), a genome-scale metabolic model of Providencia huaxiensis: 8 reactions and 12 genes.
The model file names no subsystems; reactions are grouped by the subsystem or pathway that their identifiers have in BiGG, VMH, KEGG or MetaCyc, so a group may be only a fragment of its pathway.
Identifiers like prq:CYG50_05035 are KEGG genes, often of other species, which seem to stand in for this genome's matching genes.

- scyllo-Inositol + NADP ⇌ 2-Inosose + NADPH + H+ in the cytosol. scyllo-inositol:NADP+ oxidoreductase (EC 1.1.1.-, 1.1.1.371), encoded by prq:CYG50_05035 or prq:CYG50_07005.
- 2-Inosose → DKDI + H2O in the cytosol. 2,4,6/3,5-Pentahydroxycyclohexanone hydro-lyase (EC 4.2.1.44), encoded by prq:CYG50_22345 or muz:H4N58_07640.
- 5-Deoxy glucuronic acid ⇌ DKH in the cytosol. 5-Deoxy-Glucuranate Isomerase (EC 5.3.1.-), encoded by prq:CYG50_22350.
- (+)-chiro-inositol + NAD ⇌ (2R,3R,4S,5S,6R)-2,3,4,5,6-pentahydroxycyclohexanone + NADH + H+ in the cytosol. D-Chiro-Inositol:Nad+ Oxidoreductase (EC 1.1.1.18, 1.1.1.369), encoded by tpe:Tpen_1013 or tma:TM0414 or prq:CYG50_22320.
- Inositol 1-phosphate + H2O → Phosphate + L-Inositol in the cytosol. 1D-myo-Inositol 1-phosphate phosphohydrolase (EC 3.1.3.25), encoded by prq:CYG50_02040 or mex:Mext_4559.
- Inositol 4-phosphate + H2O → Phosphate + L-Inositol in the cytosol. 1D-myo-Inositol 4-phosphate phosphohydrolase (EC 3.1.3.25), encoded by prq:CYG50_02040 or mex:Mext_4559.
- 5-Dehydro-2-deoxy-D-gluconate + ATP ⇌ DKHP + ADP + H+ in the cytosol. ATP:5-dehydro-2-deoxy-D-gluconate 6-phosphotransferase (EC 2.7.1.92), encoded by prq:CYG50_22340.
- H+ + 5-Deoxy glucuronic acid → H2O + DKDI in the cytosol. 3D-(3,5/4)-Trihydroxycyclohexane-1,2-Dione Acylhydrolase (Decyclizing) (EC 3.7.1.-, 3.7.1.22), encoded by prq:CYG50_22315.

Genes: prq:CYG50_05035, prq:CYG50_07005, prq:CYG50_22350, tpe:Tpen_1013, tma:TM0414, prq:CYG50_22320, prq:CYG50_22345, muz:H4N58_07640, prq:CYG50_02040, mex:Mext_4559, prq:CYG50_22340, prq:CYG50_22315

Subsystem: Inositol phosphate metabolism